L-valine biosynthesis in Aliirhizobium cellulosilyticum

Class: Amino-acid biosynthesis. Proteins placed by automatic annotation (unreviewed entries).

Sub-pathway: L-valine from pyruvate
Step 1 of 4: acetolactate synthase (EC 2.2.1.6). Genes: GGE31_000688 (A0A7W4SSL5), GGE31_000687 (A0A7W6UV75)
  2 pyruvate + H(+) = (2S)-2-acetolactate + CO2 [RHEA:25249]
Step 2 of 4: ketol-acid reductoisomerase (NADP(+)) (EC 1.1.1.86); ketol-acid reductoisomerase [NAD(P)(+)] (EC 1.1.1.383). Genes: ilvC (GGE31_000369, A0A7W6S5Q5)
  (2R)-2,3-dihydroxy-3-methylbutanoate + NADP(+) = (2S)-2-acetolactate + NADPH + H(+) [RHEA:22068]
  (2R,3R)-2,3-dihydroxy-3-methylpentanoate + NADP(+) = (S)-2-ethyl-2-hydroxy-3-oxobutanoate + NADPH + H(+) [RHEA:13493]
Step 3 of 4: dihydroxy-acid dehydratase (EC 4.2.1.9). Genes: ilvD (GGE31_005544, A0A7W6V441)
  (2R)-2,3-dihydroxy-3-methylbutanoate = 3-methyl-2-oxobutanoate + H2O [RHEA:24809]
  (2R,3R)-2,3-dihydroxy-3-methylpentanoate = (S)-3-methyl-2-oxopentanoate + H2O [RHEA:27694]
Step 4 of 4: branched-chain-amino-acid transaminase (EC 2.6.1.42). Genes: GGE31_002717 (A0A7W6TF68)
  L-leucine + 2-oxoglutarate = 4-methyl-2-oxopentanoate + L-glutamate [RHEA:18321]
  L-valine + 2-oxoglutarate = 3-methyl-2-oxobutanoate + L-glutamate [RHEA:24813]
  L-isoleucine + 2-oxoglutarate = (S)-3-methyl-2-oxopentanoate + L-glutamate [RHEA:24801]
